Mismatch repair - Pantoea alfalfae
KEGG pathway palf03430
Organism: Pantoea alfalfae (Prokaryotes > Bacteria > Enterobacteria > Pantoea)
Genes are placed on KEGG's reference pathway by orthology. The organism may not use every step.
Class: Genetic Information Processing > Replication and repair

Genes
- sbcB (K6R05_06885): exodeoxyribonuclease I [K01141; EC 3.1.11.1]
- ligB (K6R05_00520): NAD-dependent DNA ligase LigB [K01972; EC 6.5.1.2]
- ligA (K6R05_05530): NAD-dependent DNA ligase LigA [K01972; EC 6.5.1.2]
- dnaE (K6R05_15100): DNA polymerase III subunit alpha [K02337; EC 2.7.7.7]
- dnaN (K6R05_00010): DNA polymerase III subunit beta [K02338; EC 2.7.7.7]
- K6R05_16350: DNA polymerase III subunit chi [K02339; EC 2.7.7.7]
- holA (K6R05_13715): DNA polymerase III subunit delta [K02340; EC 2.7.7.7]
- holB (K6R05_11590): DNA polymerase III subunit delta' [K02341; EC 2.7.7.7]
- dnaQ (K6R05_14960): DNA polymerase III subunit epsilon [K02342; EC 2.7.7.7]
- dnaX (K6R05_14130): DNA polymerase III subunit gamma/tau [K02343; EC 2.7.7.7]
- K6R05_16015: DNA polymerase III subunit psi [K02344; EC 2.7.7.7]
- K6R05_08180: DNA polymerase III subunit theta [K02345; EC 2.7.7.7]
- ssb1 (K6R05_17305): single-strand DNA-binding protein [K03111]
- mutS (K6R05_04260): DNA mismatch repair protein MutS [K03555]
- mutL (K6R05_02605): DNA mismatch repair protein MutL [K03572]
- mutH (K6R05_03930): DNA mismatch repair protein MutH [K03573]
- xseA (K6R05_05185): exodeoxyribonuclease VII large subunit [K03601; EC 3.1.11.6]
- xseB (K6R05_14385): exodeoxyribonuclease VII small subunit [K03602; EC 3.1.11.6]
- uvrD (K6R05_17890): DNA helicase II [K03657; EC 5.6.2.4]
- dam (K6R05_01915): adenine-specific DNA-methyltransferase [K06223; EC 2.1.1.72]
- K6R05_04600: DNA adenine methylase [K06223; EC 2.1.1.72]
- K6R05_12280: DNA adenine methylase [K06223; EC 2.1.1.72]
- recJ (K6R05_03820): single-stranded-DNA-specific exonuclease [K07462; EC 3.1.-.-]
- exoX (K6R05_08175): exodeoxyribonuclease X [K10857; EC 3.1.11.-]
